Organism: Malus domestica. Proteins placed by automatic annotation (unreviewed entries).

Member: cytochrome-c oxidase (EC 7.1.1.9). Genes: cox1 (J9JER8)
  4 Fe(II)-[cytochrome c] + O2 + 8 H(+)(in) = 4 Fe(III)-[cytochrome c] + 2 H2O + 4 H(+)(out) [RHEA:11436]

Pathway: oxidative phosphorylation (energy metabolism) in Malus domestica.
